Pathway: Porphyrin metabolism - Geobacter metallireducens
KEGG pathway gme00860
Organism: Geobacter metallireducens (Prokaryotes > Bacteria > Thermodesulfobacteriota > Geobacter)
Derived from the reference map by orthology, which does not show that the pathway is active here.
Class: Metabolism > Metabolism of cofactors and vitamins

Porphyrins are a group of chemical compounds with the backbone ring structure consisting of four linked pyrrole units. Metal complexes of porphyrins, as well as those of corrinoids with the one-carbon shorter ring structure, play important biological roles. They include iron-containing heme, magnesium-containing chlorophyll, nickel-containing coenzyme F430 and cobalt-containing cobamide (such as vitamin B12 coenzyme) as shown in this map.

[Cobalamin biosynthesis, cobyrinate a,c-diamide => cobalamin (module M00122, complete in this genome)]
1. Cob(II)yrinate a,c diamide => Adenosyl cobyrinate a,c diamide. 2 ATP + 2 Cob(II)yrinate a,c diamide + [Reduced NADPH---hemoprotein reductase] <=> 2 Triphosphate + 2 Adenosyl cobyrinate a,c diamide + [Oxidized NADPH---hemoprotein reductase] (R12184, EC 2.5.1.17). Catalysed by cob(I)alamin adenosyltransferase: cobA (Gmet_1573).
2. Adenosyl cobyrinate a,c diamide => Adenosyl cobyrinate hexaamide. Adenosyl cobyrinate a,c diamide + 4 L-Glutamine + 4 ATP + 4 H2O <=> Adenosyl cobyrinate hexaamide + 4 L-Glutamate + 4 Orthophosphate + 4 ADP (R05225, EC 6.3.5.10). Catalysed by adenosylcobyric acid synthase: cbiH_cbiP (Gmet_0485).
3. Adenosyl cobyrinate hexaamide => Adenosyl cobinamide. ATP + Adenosyl cobyrinate hexaamide + (R)-1-Aminopropan-2-ol <=> ADP + Orthophosphate + Adenosyl cobinamide (R07302, EC 6.3.1.10). Catalysed by adenosylcobinamide-phosphate synthase: cbiB (Gmet_0486).
4. Adenosyl cobinamide => Adenosyl cobinamide phosphate. Adenosyl cobinamide + ATP <=> Adenosyl cobinamide phosphate + ADP (R05221, EC 2.7.1.156). Catalysed by adenosylcobinamide kinase / adenosylcobinamide-phosphate guanylyltransferase: cobU (Gmet_0466). Alternatively: Adenosyl cobinamide + GTP <=> Adenosyl cobinamide phosphate + GDP (R06558, EC 2.7.1.156). Catalysed by adenosylcobinamide kinase / adenosylcobinamide-phosphate guanylyltransferase: cobU.
  Alternative to steps 3-4: Adenosyl cobyrinate hexaamide => Adenosyl cobinamide phosphate. Adenosyl cobyrinate hexaamide + D-1-Aminopropan-2-ol O-phosphate + ATP <=> Adenosyl cobinamide phosphate + ADP + Orthophosphate (R06529, EC 6.3.1.10). Catalysed by adenosylcobinamide-phosphate synthase: cbiB.
5. Adenosyl cobinamide phosphate => Adenosine-GDP-cobinamide. Adenosyl cobinamide phosphate + GTP <=> Adenosine-GDP-cobinamide + Diphosphate (R05222, EC 2.7.7.62). Catalysed by adenosylcobinamide kinase / adenosylcobinamide-phosphate guanylyltransferase: cobU.
6. New starting compound: Dimethylbenzimidazole => N1-(5-Phospho-alpha-D-ribosyl)-5,6-dimethylbenzimidazole. Nicotinate D-ribonucleotide + Dimethylbenzimidazole <=> Nicotinate + N1-(5-Phospho-alpha-D-ribosyl)-5,6-dimethylbenzimidazole + H+ (R04148, EC 2.4.2.21). Catalysed by nicotinate-nucleotide--dimethylbenzimidazole phosphoribosyltransferase: cobT (Gmet_0467).
7. N1-(5-Phospho-alpha-D-ribosyl)-5,6-dimethylbenzimidazole => alpha-Ribazole. N1-(5-Phospho-alpha-D-ribosyl)-5,6-dimethylbenzimidazole + H2O <=> alpha-Ribazole + Orthophosphate (R04594, EC 3.1.3.73). Catalysed by alpha-ribazole phosphatase: cobC (Gmet_0469).
8. Adenosine-GDP-cobinamide + alpha-Ribazole => Cobamide coenzyme. Cobamide coenzyme + GMP <=> Adenosine-GDP-cobinamide + alpha-Ribazole (R05223, EC 2.7.8.26). Catalysed by adenosylcobinamide-GDP ribazoletransferase: cobS (Gmet_0468).

[Siroheme biosynthesis, glutamyl-tRNA => siroheme (module M00846, complete in this genome)]
1. L-Glutamyl-tRNA(Glu) => (S)-4-Amino-5-oxopentanoate. L-Glutamyl-tRNA(Glu) + NADPH + H+ <=> (S)-4-Amino-5-oxopentanoate + tRNA(Glu) + NADP+ (R04109, EC 1.2.1.70). Catalysed by glutamyl-tRNA reductase: hemA (Gmet_3233).
2. (S)-4-Amino-5-oxopentanoate => 5-Aminolevulinate. 5-Aminolevulinate <=> (S)-4-Amino-5-oxopentanoate (R02272, EC 5.4.3.8). Catalysed by glutamate-1-semialdehyde 2,1-aminomutase: hemL (Gmet_3356).
3. 5-Aminolevulinate => Porphobilinogen. 2 5-Aminolevulinate <=> Porphobilinogen + 2 H2O (R00036, EC 4.2.1.24). Catalysed by porphobilinogen synthase: hemB (Gmet_0189).
4. Porphobilinogen => Hydroxymethylbilane. 4 Porphobilinogen + H2O <=> Hydroxymethylbilane + 4 Ammonia (R00084, EC 2.5.1.61). Catalysed by hydroxymethylbilane synthase: hemC (Gmet_3234).
5. Hydroxymethylbilane => Uroporphyrinogen III. Hydroxymethylbilane <=> Uroporphyrinogen III + H2O (R03165, EC 4.2.1.75). Catalysed by uroporphyrinogen III methyltransferase / synthase: hemD (Gmet_3235).
6. Uroporphyrinogen III => Precorrin 2. 2 S-Adenosyl-L-methionine + Uroporphyrinogen III <=> 2 S-Adenosyl-L-homocysteine + Precorrin 2 (R03194, EC 2.1.1.107). Catalysed by uroporphyrinogen III methyltransferase / synthase: hemD.
7. Precorrin 2 => Sirohydrochlorin. Precorrin 2 + NAD+ <=> Sirohydrochlorin + NADH + H+ (R03947, EC 1.3.1.76). Catalysed by precorrin-2 dehydrogenase: cysG (Gmet_3231).
8. Sirohydrochlorin => Siroheme. Siroheme + 2 H+ <=> Fe2+ + Sirohydrochlorin (R02864, EC 4.99.1.4). Catalysed by sirohydrochlorin ferrochelatase: cbiX (Gmet_0476).

[Heme biosynthesis, plants and bacteria, glutamate => heme (module M00121, partly present)]
1. L-Glutamate => L-Glutamyl-tRNA(Glu). tRNA(Glu) + L-Glutamate + ATP <=> L-Glutamyl-tRNA(Glu) + Diphosphate + AMP (R05578, EC 6.1.1.17). Catalysed by glutamyl-tRNA synthetase: gltX (Gmet_1736).
2. L-Glutamyl-tRNA(Glu) => (S)-4-Amino-5-oxopentanoate. Reaction R04109 (hemA), as in step 1 of module M00846.
3. (S)-4-Amino-5-oxopentanoate => 5-Aminolevulinate. Reaction R02272 (hemL), as in step 2 of module M00846.
4. 5-Aminolevulinate => Porphobilinogen. Reaction R00036 (hemB), as in step 3 of module M00846.
5. Porphobilinogen => Hydroxymethylbilane. Reaction R00084 (hemC), as in step 4 of module M00846.
6. Hydroxymethylbilane => Uroporphyrinogen III. Reaction R03165 (hemD), as in step 5 of module M00846.
7. Uroporphyrinogen III => Coproporphyrinogen III. Uroporphyrinogen III <=> Coproporphyrinogen III + 4 CO2 (R03197, EC 4.1.1.37). Catalysed by uroporphyrinogen decarboxylase: Gmet_2750, hemE (Gmet_0016).
8. Coproporphyrinogen III => Protoporphyrinogen IX. Reaction R03220 or R06895. No gene is listed for this step.
9. Protoporphyrinogen IX => Protoporphyrin. Protoporphyrinogen IX + 3 Oxygen <=> Protoporphyrin + 3 Hydrogen peroxide (R03222, EC 1.3.3.4). Catalysed by protoporphyrinogen/coproporphyrinogen III oxidase: hemY (Gmet_3551). Alternatively: Protoporphyrinogen IX + 3 Quinone <=> Protoporphyrin + 3 Hydroquinone (R09489, EC 1.3.5.3). Catalysed by menaquinone-dependent protoporphyrinogen oxidase: hemG (Gmet_2953).
10. Protoporphyrin => Heme. Protoporphyrin + Fe2+ <=> Heme + 2 H+ (R00310, EC 4.98.1.1). Catalysed by protoporphyrin/coproporphyrin ferrochelatase: hemH (Gmet_0019).

[Cobalamin biosynthesis, anaerobic, uroporphyrinogen III => sirohydrochlorin => cobyrinate a,c-diamide (module M00924, partly present)]
1. Uroporphyrinogen III => Precorrin 2. Reaction R03194 (hemD), as in step 6 of module M00846.
2. Precorrin 2 => Sirohydrochlorin. Reaction R03947 (cysG), as in step 7 of module M00846.
3. Sirohydrochlorin => Cobalt-sirohydrochlorin. Reaction R05807. No gene is listed for this step.
4. Cobalt-sirohydrochlorin => Cobalt-factor III. Cobalt-sirohydrochlorin + S-Adenosyl-L-methionine <=> Cobalt-factor III + S-Adenosyl-L-homocysteine (R05808, EC 2.1.1.151). Catalysed by precorrin-2/cobalt-factor-2 C20-methyltransferase: cbiL (Gmet_0482).
5. Cobalt-factor III => Cobalt-precorrin 4. Reaction R11580. No gene is listed for this step.
6. Cobalt-precorrin 4 => Cobalt-precorrin 5A. Cobalt-precorrin 4 + S-Adenosyl-L-methionine <=> Cobalt-precorrin 5A + S-Adenosyl-L-homocysteine (R05810, EC 2.1.1.271). Catalysed by precorrin-4/cobalt-precorrin-4 C11-methyltransferase: cbiF (Gmet_0483).
7. Cobalt-precorrin 5A => Cobalt-precorrin 5B. Cobalt-precorrin 5A + H2O <=> Cobalt-precorrin 5B + Acetaldehyde (R07772, EC 3.7.1.12). Catalysed by cobalt-precorrin 5A hydrolase: cbiG (Gmet_0484).
8. Cobalt-precorrin 5B => Cobalt-precorrin 6. Cobalt-precorrin 5B + S-Adenosyl-L-methionine <=> Cobalt-precorrin 6 + S-Adenosyl-L-homocysteine (R07773, EC 2.1.1.195). Catalysed by cobalt-precorrin-5B (C1)-methyltransferase: cbiD (Gmet_0478).
9. Cobalt-precorrin 6 => Cobalt-dihydro-precorrin 6. Reaction R05812. No gene is listed for this step.
10. Cobalt-dihydro-precorrin 6 => Cobalt-precorrin 7. Cobalt-dihydro-precorrin 6 + S-Adenosyl-L-methionine <=> Cobalt-precorrin 7 + S-Adenosyl-L-homocysteine + CO2 (R07774, EC 2.1.1.196). Catalysed by precorrin-6B C5,15-methyltransferase / cobalt-precorrin-6B C5,C15-methyltransferase: cbiET (Gmet_0481).
11. Cobalt-precorrin 7 => Cobalt-precorrin 8. Cobalt-precorrin 7 + S-Adenosyl-L-methionine <=> Cobalt-precorrin 8 + S-Adenosyl-L-homocysteine (R07775, EC 2.1.1.289). Catalysed by precorrin-6B C5,15-methyltransferase / cobalt-precorrin-6B C5,C15-methyltransferase: cbiET.
12. Cobalt-precorrin 8 <=> Cobyrinate (R05814, EC 5.4.99.60). Catalysed by precorrin-8X/cobalt-precorrin-8 methylmutase: cbiC (Gmet_0477).
13. Cobyrinate => Cob(II)yrinate a,c diamide. Cobyrinate + 2 L-Glutamine + 2 ATP + 2 H2O <=> Cob(II)yrinate a,c diamide + 2 L-Glutamate + 2 ADP + 2 Orthophosphate (R05815, EC 6.3.5.11). Catalysed by cobyrinic acid a,c-diamide synthase: cbiA (Gmet_0470).

[Heme biosynthesis, bacteria, glutamyl-tRNA => coproporphyrin III => heme (module M00926, partly present)]
1. L-Glutamyl-tRNA(Glu) => (S)-4-Amino-5-oxopentanoate. Reaction R04109 (hemA), as in step 1 of module M00846.
2. (S)-4-Amino-5-oxopentanoate => 5-Aminolevulinate. Reaction R02272 (hemL), as in step 2 of module M00846.
3. 5-Aminolevulinate => Porphobilinogen. Reaction R00036 (hemB), as in step 3 of module M00846.
4. Porphobilinogen => Hydroxymethylbilane. Reaction R00084 (hemC), as in step 4 of module M00846.
5. Hydroxymethylbilane => Uroporphyrinogen III. Reaction R03165 (hemD), as in step 5 of module M00846.
6. Uroporphyrinogen III => Coproporphyrinogen III. Reaction R03197 (Gmet_2750, hemE), as in step 7 of module M00121.
7. Coproporphyrinogen III => Coproporphyrin III. Coproporphyrinogen III + 3 Oxygen <=> Coproporphyrin III + 3 Hydrogen peroxide (R04178, EC 1.3.3.15). Catalysed by protoporphyrinogen/coproporphyrinogen III oxidase: hemY.
8. Coproporphyrin III => Fe-coproporphyrin III. Fe-coproporphyrin III + 2 H+ <=> Coproporphyrin III + Fe2+ (R11329, EC 4.99.1.9). Catalysed by protoporphyrin/coproporphyrin ferrochelatase: hemH.
9. Fe-coproporphyrin III => Heme. Reaction R11522. No gene is listed for this step.

[Cobalamin biosynthesis, aerobic, uroporphyrinogen III => precorrin 2 => cobyrinate a,c-diamide (module M00925, partly present)]
1. Uroporphyrinogen III => Precorrin 2. Reaction R03194 (hemD), as in step 6 of module M00846.
2. Precorrin 2 => Precorrin 3A. S-Adenosyl-L-methionine + Precorrin 2 <=> S-Adenosyl-L-homocysteine + Precorrin 3A + H+ (R03948, EC 2.1.1.130). Catalysed by precorrin-2/cobalt-factor-2 C20-methyltransferase: cbiL.
3. Precorrin 3A => Precorrin 3B. Reaction R05217. No gene is listed for this step.
4. Precorrin 3B => Precorrin 4. Reaction R05180. No gene is listed for this step.
5. Precorrin 4 => Precorrin 5. S-Adenosyl-L-methionine + Precorrin 4 <=> S-Adenosyl-L-homocysteine + Precorrin 5 (R05181, EC 2.1.1.133). Catalysed by precorrin-4/cobalt-precorrin-4 C11-methyltransferase: cbiF.
6. Precorrin 5 => Precorrin 6X. Reaction R05219. No gene is listed for this step.
7. Precorrin 6X => Precorrin 6Y. Reaction R05150. No gene is listed for this step.
8. Precorrin 6Y => Precorrin 8X. 2 S-Adenosyl-L-methionine + Precorrin 6Y <=> 2 S-Adenosyl-L-homocysteine + Precorrin 8X + CO2 (R05149, EC 2.1.1.132). Catalysed by precorrin-6B C5,15-methyltransferase / cobalt-precorrin-6B C5,C15-methyltransferase: cbiET.
9. Precorrin 8X <=> Hydrogenobyrinate (R05177, EC 5.4.99.61). Catalysed by precorrin-8X/cobalt-precorrin-8 methylmutase: cbiC.
10. Hydrogenobyrinate => Hydrogenobyrinate a,c diamide. Hydrogenobyrinate + 2 L-Glutamine + 2 ATP + 2 H2O <=> Hydrogenobyrinate a,c diamide + 2 Orthophosphate + 2 L-Glutamate + 2 ADP (R05224, EC 6.3.5.9). Catalysed by cobyrinic acid a,c-diamide synthase: cbiA.
11. Hydrogenobyrinate a,c diamide => Cob(II)yrinate a,c diamide. Reaction R05227. No gene is listed for this step.

[Further reactions]
  Fe-coproporphyrin III => Heme. Fe-coproporphyrin III + 2 S-Adenosyl-L-methionine <=> Heme + 2 CO2 + 2 5'-Deoxyadenosine + 2 L-Methionine (R12002, EC 1.3.98.6). Catalysed by AdoMet-dependent heme synthase: Gmet_0015.
  Cob(I)yrinate a,c diamide => Adenosyl cobyrinate a,c diamide. Cob(I)yrinate a,c diamide + ATP <=> Adenosyl cobyrinate a,c diamide + Triphosphate (R05220, EC 2.5.1.17). Catalysed by cob(I)alamin adenosyltransferase: cobA.
  Uroporphyrinogen I => Coproporphyrinogen I. Uroporphyrinogen I <=> Coproporphyrinogen I + 4 CO2 (R04972, EC 4.1.1.37). Catalysed by uroporphyrinogen decarboxylase: Gmet_2750, hemE.
  13(1)-Oxo-magnesium-protoporphyrin IX 13-monomethyl ester => Divinylprotochlorophyllide. 13(1)-Oxo-magnesium-protoporphyrin IX 13-monomethyl ester + S-Adenosyl-L-methionine <=> Divinylprotochlorophyllide + 5'-Deoxyadenosine + L-Methionine (R06270, EC 1.21.98.3). Catalysed by anaerobic magnesium-protoporphyrin IX monomethyl ester cyclase: Gmet_0597.
  13(1)-Hydroxy-magnesium-protoporphyrin IX 13-monomethyl ester => 13(1)-Oxo-magnesium-protoporphyrin IX 13-monomethyl ester. 13(1)-Hydroxy-magnesium-protoporphyrin IX 13-monomethyl ester + S-Adenosyl-L-methionine <=> 13(1)-Oxo-magnesium-protoporphyrin IX 13-monomethyl ester + 5'-Deoxyadenosine + L-Methionine (R06269, EC 1.21.98.3). Catalysed by anaerobic magnesium-protoporphyrin IX monomethyl ester cyclase: Gmet_0597.
  Magnesium protoporphyrin monomethyl ester => 13(1)-Hydroxy-magnesium-protoporphyrin IX 13-monomethyl ester. Magnesium protoporphyrin monomethyl ester + S-Adenosyl-L-methionine + H2O <=> 13(1)-Hydroxy-magnesium-protoporphyrin IX 13-monomethyl ester + 5'-Deoxyadenosine + L-Methionine (R06268, EC 1.21.98.3). Catalysed by anaerobic magnesium-protoporphyrin IX monomethyl ester cyclase: Gmet_0597.
  Fe2+ => Fe3+. Oxygen + 4 Fe2+ + 4 H+ <=> 4 Fe3+ + 2 H2O (R00078, EC 1.16.3.1). Catalysed by bacterioferritin: Gmet_1908.
  Heme => Heme O. Heme + H2O + trans,trans-Farnesyl diphosphate <=> Heme O + Diphosphate (R07411, EC 2.5.1.141). Catalysed by heme o synthase: ctaB (Gmet_0253).
  Cob(I)alamin => Cobamide coenzyme. ATP + Cob(I)alamin <=> Triphosphate + Cobamide coenzyme (R01492, EC 2.5.1.17). Catalysed by cob(I)alamin adenosyltransferase: cobA.
  L-Threonine O-3-phosphate => D-1-Aminopropan-2-ol O-phosphate. L-Threonine O-3-phosphate <=> D-1-Aminopropan-2-ol O-phosphate + CO2 (R06530, EC 4.1.1.81). Catalysed by threonine-phosphate decarboxylase: cobD (Gmet_0487).
  Cobinamide => Adenosyl cobinamide. ATP + Cobinamide <=> Triphosphate + Adenosyl cobinamide (R07268, EC 2.5.1.17). Catalysed by cob(I)alamin adenosyltransferase: cobA.
  Aminoimidazole ribotide => 5-Hydroxybenzimidazole. Aminoimidazole ribotide + S-Adenosyl-L-methionine + Reduced acceptor <=> 5-Hydroxybenzimidazole + 5'-Deoxyadenosine + L-Methionine + Formate + Ammonia + Orthophosphate + Acceptor (R11919, EC 4.1.99.23). Catalysed by 5-hydroxybenzimidazole synthase: thiC-2 (Gmet_0471).

[Compounds on the reference map, across all species]
L-Glutamate; Heme; Glycine; L-Threonine; Cobamide coenzyme; 5-Aminolevulinate; Bilirubin; Biliverdin; Cytochrome c; Cob(II)alamin; Siroheme; Cob(I)alamin; Porphobilinogen; Aquacob(III)alamin; Hydroxymethylbilane; Uroporphyrinogen III; Protoporphyrinogen IX; Hemoglobin; Chlorophyllide; Protoporphyrin; Precorrin 2; Uroporphyrin III; 4,5-Dioxopentanoate; Cyanocobalamin; Protochlorophyllide; L-Glutamyl-tRNA(Glu); Transferrin[Fe(II)]2; Dimethylbenzimidazole; Transferrin[Fe(III)]2; (R)-1-Aminopropan-2-ol; Coproporphyrinogen III; Aminoimidazole ribotide; Magnesium protoporphyrin; (S)-4-Amino-5-oxopentanoate; D-1-Aminopropan-2-ol O-phosphate; Magnesium protoporphyrin monomethyl ester; N1-(5-Phospho-alpha-D-ribosyl)-5,6-dimethylbenzimidazole; Chlorophyll a; Chlorophyll b; Uroporphyrinogen I; Uroporphyrin I; Coproporphyrinogen I; Coproporphyrin I; Coproporphyrin III; Precorrin 3A; Cobyrinate; Cobinamide; alpha-Ribazole; Coenzyme F430; Sirohydrochlorin; Apoferritin; Apotransferrin; Oxyhemoglobin; Myoglobin; Cytochrome a; Catalase; Peroxidase; (3Z)-Phycocyanobilin; Bilirubin beta-diglucuronide; L-Urobilinogen; I-Urobilinogen; D-Urobilinogen; L-Urobilin; Urobilin; D-Urobilin; Pheophytin a; Bacteriopheophytin; (3Z)-Phycoerythrobilin; (3Z)-Phytochromobilin; Precorrin 6Y; Precorrin 6X; Hydrogenobyrinate; Precorrin 3B; Precorrin 4; Precorrin 8X; Precorrin 5; Hydrogenobyrinate a,c diamide; Cob(II)yrinate a,c diamide; Cob(I)yrinate a,c diamide; Adenosyl cobyrinate a,c diamide; Adenosyl cobyrinate hexaamide; Adenosyl cobinamide; Adenosyl cobinamide phosphate; Adenosine-GDP-cobinamide; Bacteriochlorophyll a; Bacteriochlorophyll b; Cobalt-sirohydrochlorin; Cobalt-precorrin 4; Cobalt-precorrin 6; Cobalt-dihydro-precorrin 6; Cobalt-precorrin 8; 15,16-Dihydrobiliverdin; 13(1)-Hydroxy-magnesium-protoporphyrin IX 13-monomethyl ester; 13(1)-Oxo-magnesium-protoporphyrin IX 13-monomethyl ester; Divinylprotochlorophyllide; Divinyl chlorophyllide a; Divinylchlorophyll a; Zn-Bacteriochlorophyll a; L-Threonine O-3-phosphate; Fe2+; Fe3+; Heme A; Heme O; Cobalt-precorrin 5A; Cobalt-precorrin 5B; Cobalt-precorrin 7; 7(1)-Hydroxychlorophyllide a; Chlorophyllide b; Cobalt-factor III; Pheophorbide a; Red chlorophyll catabolite; Pyropheophorbide a; Primary fluorescent chlorophyll catabolite; 7(1)-Hydroxychlorophyll a; 3-Vinylbacteriochlorophyllide a; 3-Hydroxyethylbacteriochlorophyllide a; 3-Hydroxyethylchlorophyllide a; Bacteriochlorophyllide a; Bacteriochlorophyllide b; 8-Ethyl-12-methyl-3-vinylbacteriochlorophyllide d; Bacteriochlorophyllide d; Bacteriochlorophyllide c; Bacteriochlorophyll d; Bacteriochlorophyll c; Ferritin; 5-Oxo-delta-bilirubin; Geranylgeranyl bacteriochlorophyllide a; Fe-coproporphyrin III; 8,12-Diethyl-3-vinylbacteriochlorophyllide d; 12-Ethyl-8-propyl-3-vinylbacteriochlorophyllide d; 12-Ethyl-8-isobutyl-3-vinylbacteriochlorophyllide d; 8-Ethyl-12-methylbacteriochlorophyllide d; 8,12-Diethylbacteriochlorophyllide d; 12-Ethyl-8-propylbacteriochlorophyllide d; 12-Ethyl-8-isobutylbacteriochlorophyllide d; Geranylgeranyl bacteriochlorophyllide b; Nickel-sirohydrochlorin; Nickel-sirohydrochlorin a,c-diamide; 15,17(3)-Seco-F430-17(3)-acid; Bacteriochlorophyllide e; Biliverdin-IX-delta; Biliverdin-IX-beta; 5-Hydroxybenzimidazole; 12,18-Didecarboxysiroheme; Dihydro-heme d1; Heme d1; 5-Methoxybenzimidazole; 5-Methoxy-6-methylbenzimidazole

[Modules complete in this genome]
  Cobalamin biosynthesis, cobyrinate a,c-diamide => cobalamin (M00122)
  Siroheme biosynthesis, glutamyl-tRNA => siroheme (M00846)

[Related pathways]
  Purine metabolism; Alanine, aspartate and glutamate metabolism; Glycine, serine and threonine metabolism; Riboflavin metabolism
